# Coronavirus disease - COVID-19 - Prionailurus viverrinus (fishing cat)
KEGG pathway pviv05171
Organism: Prionailurus viverrinus (fishing cat) (Eukaryotes > Animals > Mammals > Carnivora)
Derived from the reference map by orthology, which does not show that the pathway is active here.
Class: Human Diseases > Infectious disease: viral

[Interactions and regulation (reference wiring, genes placed by orthology)]
  Angiotensin II activates AGTR1.
  ACE2 has lost its interaction with Angiotensin (1-7).
  Angiotensin (1-7) has lost its interaction with MAS1.
  CYBB activates Superoxide/Hydrogen peroxide.
  Superoxide/Hydrogen peroxide activates NFKB1/RELA.
  NFKB1/RELA induces expression of TNF, IL6, IL1B, IL12A/IL12B, 125147184 [MMP3], 125176694 [MMP1]/125176877 [MMP1], 125151584 [CCL2] and CXCL8.
  TNF activates TNFRSF1A.
  TNFRSF1A indirectly activates NFKBIA/NFKBIB.
  HBEGF activates EGFR.
  ADAM17 activates TNF, HBEGF and IL6R.
  RNA has lost its interaction with the complex of RPS3 group (RPS3, RPS5, RPS6, RPS7, RPS8, RPS9, RPS10, RPS12, RPS13, RPS14, RPS15, RPS15A, RPS16, RPS18, RPS19, RPS20, RPS23, RPS24, RPS26, RPS27A, RPS28, RPS29, FAU, RPSA, 125157366 [RP-S3Ae], 125168452 [RP-S3Ae], 125155051 [RP-S4e], 125151839 [RP-S6e], 125152371 [RP-S6e], 125152443 [RP-S11e], 125165578 [RP-S12e], 125150794 [RP-S15e], 125149262 [RP-S15Ae], 125148133 [RP-S17e], 125169710 [RP-S17e], 125148031 [RP-S20e], 125164376 [RP-S23e], 125171869 [RP-S27Ae], 125171633 [RP-S28e], 125163297 [RP-S29e], 125174730 [RP-S29e], 125162124 [RP-S30e]) + RPL3L group (RPL3L, RPL3, RPL4, RPL7, RPL7A, RPL8, RPL10A, RPL11, RPL13, RPL13A, RPL14, RPL15, RPL18, RPL18A, RPL19, RPL22, RPL22L1, RPL23, RPL23A, RSL24D1, RPL24, RPL26, RPL26L1, RPL27, RPL27A, RPL29, RPL34, RPL35, RPL36, RPL37, UBA52, RPL36AL, RPLP0, RPLP2, 125169974 [RP-L6e], 125156939 [RP-L10Ae], 125164186 [RP-L12e], 125164299 [RP-L15e], 125166472 [RP-L18e], 125163880 [RP-L19e], 125157867 [RP-L22e], 125163463 [RP-L23Ae], 125149856 [RP-L26e], 125157071 [RP-L26e], 125173906 [RP-L27e], 125156943 [RP-L28e], 125168100 [RP-L28e], 125166400 [RP-L29e], 125152549 [RP-L30e], 125166000 [RP-L30e], 125165646 [RP-L31e], 125168142 [RP-L31e], 125163101 [RP-L32e], 125172542 [RP-L37e], 125157671 [RP-L37Ae], 125172498 [RP-L39e], 125148666 [RP-LP0], 125150499 [RP-LP1], 125166496 [RP-LP1]).
  IL6 activates IL6R.
  IL6R activates IL6ST.
  IL6ST activates JAK1.
  JAK1 activates STAT3.
  STAT3 activates NFKB1/RELA.
  IL6 activates the complex of IL6R + IL6ST.
  The complex of IL6R + IL6ST activates JAK1.
  SYK activates PIK3CD group (PIK3CD, PIK3CB, PIK3CA, PIK3R2, PIK3R1, PIK3R3) and PLCG1/PLCG2.
  PLCG1/PLCG2 activates Diacylglycerol.
  Diacylglycerol activates PRKCA/PRKCB/PRKCG.
  TLR2/TLR4 activates MYD88.
  MYD88 activates IRAK1/IRAK4.
  IRAK1/IRAK4 activates TRAF6.
  TRAF6 activates the complex of MAP3K7 + TAB2.
  TLR7/TLR8 activates IRAK1/IRAK4.
  TLR3 activates TRAF3.
  TRAF3 activates the complex of IKBKE + TBK1.
  The complex of IKBKE + TBK1 activates IRF3 by phosphorylation.
  IRF3 induces expression of 125150359 [IFNA] group (125150359 [IFNA], 125150391 [IFNA], 125150421 [IFNA], 125150431 [IFNA], 125150435 [IFNA], 125150749 [IFNA], 125150820 [IFNA]) and 125150775 [IFNB].
  MAP3K7 indirectly activates MAPK8/MAPK10/MAPK9.
  MAP3K7 activates CHUK/IKBKB/IKBKG by phosphorylation.
  MAPK8/MAPK10/MAPK9 activates JUN/FOS by phosphorylation.
  CHUK/IKBKB/IKBKG phosphorylates NFKBIB/NFKBIA.
  NFKB1/RELA induces expression of NLRP3.
  ISG15 binds IFIH1.
  IFIH1 activates MAVS.
  MAVS activates TRAF3.
  RIGI activates MAVS.
  ISG15 binds IRF3.
  CGAS activates Cyclic GMP-AMP.
  Cyclic GMP-AMP activates STING1.
  STING1 binds TBK1.
  TBK1 activates IRF3.
  IFNAR1/IFNAR2 binds JAK1/TYK2.
  JAK1/TYK2 activates STAT1 and STAT2 by phosphorylation.
  STAT2 binds IRF9.
  IRF9 induces expression of ADAR, OAS3/OAS2/OAS1, 125174999 [MX] and EIF2AK2.
  STAT1 binds IRF9.
  125168154 [IGH]/125168156 [IGH] binds C1QA group (C1QA, C1QB, C1QC, C1R, C1S).
  C1QA group activates C2 and 125166099 [C4].
  CFB activates 125156563 [C3]/125156577 [C3]/125159006 [C3].
  125156563 [C3]/125156577 [C3]/125159006 [C3] activates C3AR1.
  125150343 [C5] activates C6 group (C6, C7, C8A, C8B, C8G, C9, 125150343 [C5]) and C5AR1.
  C5AR1 indirectly activates SELP and VWF.
  C7 group (C6, C7, C8A, C8B, C8G, C9) activates C6 group.
  MBL2 activates MASP1/MASP2.
  MASP1/MASP2 activates MASP1 and F2.
  MASP1 activates CFD.
  CFD activates 125156563 [C3]/125156577 [C3]/125159006 [C3].
  F2 activates F13A1/F13B.

[Genes]
  PIK3CD (125172980): phosphatidylinositol 4,5-bisphosphate 3-kinase catalytic subunit delta isoform isoform X1 [K00922; EC 2.7.1.153]
  PIK3CB (125174838): phosphatidylinositol 4,5-bisphosphate 3-kinase catalytic subunit beta isoform [K00922; EC 2.7.1.153]
  PIK3CA (125175184): phosphatidylinositol 4,5-bisphosphate 3-kinase catalytic subunit alpha isoform [K00922; EC 2.7.1.153]
  PLCG1 (125161716): 1-phosphatidylinositol 4,5-bisphosphate phosphodiesterase gamma-1 isoform X1 [K01116; EC 3.1.4.11]
  125151396: angiotensin-converting enzyme isoform X1 [K01283; EC 3.4.15.1]
  125152104: LOW QUALITY PROTEIN: angiotensin-converting enzyme-like protein Ace3 [K01283; EC 3.4.15.1]
  F2 (125176544): prothrombin [K01313; EC 3.4.21.5]
  C1R (125170354): complement component 1, r subcomponent [K01330; EC 3.4.21.41]
  C1S (125170355): complement component 1, s subcomponent [K01331; EC 3.4.21.42]
  C2 (125166103): complement component 2 [K01332; EC 3.4.21.43]
  CFD (125159749): complement factor D [K01334; EC 3.4.21.46]
  CFB (125166111): complement factor B [K01335; EC 3.4.21.47]
  125176694: interstitial collagenase-like [K01388; EC 3.4.24.7]
  125176877: interstitial collagenase-like [K01388; EC 3.4.24.7]
  125147184: matrix metalloproteinase-3 (stromelysin 1, progelatinase) [K01394; EC 3.4.24.17]
  NFKB1 (125163593): nuclear factor NF-kappa-B p105 subunit isoform X1 [K02580]
  NFKBIB (125152517): NF-kappa-B inhibitor beta isoform X1 [K02581]
  PIK3R2 (125150373): phosphatidylinositol 3-kinase regulatory subunit beta [K02649]
  PIK3R1 (125161995): phosphatidylinositol 3-kinase regulatory subunit alpha isoform X1 [K02649]
  PIK3R3 (125172124): phosphatidylinositol 3-kinase regulatory subunit gamma isoform X1 [K02649]
  PRKCA (125151135): protein kinase C alpha type [K02677; EC 2.7.11.13]
  125156939: large subunit ribosomal protein L10Ae [K02865]
  RPL10A (125165451): large subunit ribosomal protein L10Ae [K02865]
  RPL11 (125171940): large subunit ribosomal protein L11e [K02868]
  125164186: LOW QUALITY PROTEIN: 60S ribosomal protein L12-like [K02870]
  RPL13A (125153515): large subunit ribosomal protein L13Ae [K02872]
  RPL13 (125158849): large subunit ribosomal protein L13e [K02873]
  RPL14 (125175589): large subunit ribosomal protein L14e [K02875]
  125164299: large subunit ribosomal protein L15e [K02877]
  RPL15 (125174760): large subunit ribosomal protein L15e [K02877]
  RPL18A (125160579): large subunit ribosomal protein L18Ae [K02882]
  RPL18 (125152731): large subunit ribosomal protein L18e [K02883]
  125166472: large subunit ribosomal protein L18e [K02883]
  RPL19 (125158535): large subunit ribosomal protein L19e [K02885]
  125163880: large subunit ribosomal protein L19e [K02885]
  125157867: large subunit ribosomal protein L22e [K02891]
  RPL22 (125173311): large subunit ribosomal protein L22e [K02891]
  RPL22L1 (125175652): large subunit ribosomal protein L22e [K02891]
  RPL23A (125151954): large subunit ribosomal protein L23Ae [K02893]
  125163463: large subunit ribosomal protein L23Ae [K02893]
  RPL23 (125158389): large subunit ribosomal protein L23e [K02894]
  RSL24D1 (125168824): large subunit ribosomal protein L24e [K02896]
  RPL24 (125175674): large subunit ribosomal protein L24e [K02896]
  125149856: large subunit ribosomal protein L26e [K02898]
  RPL26 (125152046): large subunit ribosomal protein L26e [K02898]
  125157071: large subunit ribosomal protein L26e [K02898]
  RPL26L1 (125172422): large subunit ribosomal protein L26e [K02898]
  RPL27A (125176465): large subunit ribosomal protein L27Ae [K02900]
  RPL27 (125158719): large subunit ribosomal protein L27e [K02901]
  125173906: large subunit ribosomal protein L27e [K02901]
  125156943: 60S ribosomal protein L28-like [K02903]
  125168100: LOW QUALITY PROTEIN: 60S ribosomal protein L28-like [K02903]
  RPL29 (125147871): large subunit ribosomal protein L29e [K02905]
  125166400: large subunit ribosomal protein L29e [K02905]
  125152549: 60S ribosomal protein L30-like [K02908]
  125166000: 60S ribosomal protein L30-like [K02908]
  125165646: 60S ribosomal protein L31-like [K02910]
  125168142: 60S ribosomal protein L31-like [K02910]
  125163101: 60S ribosomal protein L32-like [K02912]
  RPL34 (125164534): large subunit ribosomal protein L34e [K02915]
  RPL35 (125150827): 60S ribosomal protein L35 [K02918]
  RPL36 (125152949): large subunit ribosomal protein L36e [K02920]
  125157671: LOW QUALITY PROTEIN: 60S ribosomal protein L37a-like [K02921]
  RPL37 (125146699): large subunit ribosomal protein L37e [K02922]
  125172542: large subunit ribosomal protein L37e [K02922]
  125172498: 60S ribosomal protein L39-like [K02924]
  RPL3L (125154058): large subunit ribosomal protein L3e [K02925]
  RPL3 (125171027): large subunit ribosomal protein L3e [K02925]
  UBA52 (125160151): ubiquitin-large subunit ribosomal protein L40e [K02927]
  RPL36AL (125168696): 60S ribosomal protein L36a-like [K02929]
  RPL4 (125167651): large subunit ribosomal protein L4e [K02930]
  125169974: LOW QUALITY PROTEIN: 60S ribosomal protein L6-like [K02934]
  RPL7A (125150206): large subunit ribosomal protein L7Ae [K02936]
  RPL7 (125156464): large subunit ribosomal protein L7e [K02937]
  RPL8 (125156295): large subunit ribosomal protein L8e [K02938]
  125148666: large subunit ribosomal protein LP0 [K02941]
  RPLP0 (125149469): large subunit ribosomal protein LP0 [K02941]
  125150499: 60S acidic ribosomal protein P1-like [K02942]
  125166496: 60S acidic ribosomal protein P1-like [K02942]
  RPLP2 (125146669): large subunit ribosomal protein LP2 [K02943]
  RPS10 (125165309): small subunit ribosomal protein S10e [K02947]
  125152443: 40S ribosomal protein S11-like [K02949]
  125165578: small subunit ribosomal protein S12e [K02951]
  RPS12 (125166730): small subunit ribosomal protein S12e [K02951]
  RPS13 (125176164): small subunit ribosomal protein S13e [K02953]
  RPS14 (125165766): small subunit ribosomal protein S14e [K02955]
  125149262: 40S ribosomal protein S15a-like [K02957]
  RPS15A (125154287): 40S ribosomal protein S15a [K02957]
  125150794: small subunit ribosomal protein S15e [K02958]
  RPS15 (125159759): small subunit ribosomal protein S15e [K02958]
  RPS16 (125153649): small subunit ribosomal protein S16e [K02960]
  125148133: 40S ribosomal protein S17-like [K02962]
  125169710: 40S ribosomal protein S17-like [K02962]
  RPS18 (125165826): small subunit ribosomal protein S18e [K02964]
  RPS19 (125152632): small subunit ribosomal protein S19e [K02966]
  125148031: small subunit ribosomal protein S20e [K02969]
  RPS20 (125156773): small subunit ribosomal protein S20e [K02969]
  125164376: small subunit ribosomal protein S23e [K02973]
  RPS23 (125167729): small subunit ribosomal protein S23e [K02973]
  RPS24 (125147736): 40S ribosomal protein S24 isoform X1 [K02974]
  RPS26 (125169926): small subunit ribosomal protein S26e [K02976]
  RPS27A (125161747): ubiquitin-40S ribosomal protein S27a [K02977]
  125171869: ubiquitin-40S ribosomal protein S27a-like [K02977]
  RPS28 (125160971): small subunit ribosomal protein S28e [K02979]
  125171633: small subunit ribosomal protein S28e [K02979]
  125163297: 40S ribosomal protein S29-like [K02980]
  RPS29 (125168697): 40S ribosomal protein S29 [K02980]
  125174730: 40S ribosomal protein S29-like [K02980]
  125162124: small subunit ribosomal protein S30e [K02983]
  FAU (125176101): small subunit ribosomal protein S30e [K02983]
  125157366: LOW QUALITY PROTEIN: 40S ribosomal protein S3a-like [K02984]
  125168452: LOW QUALITY PROTEIN: 40S ribosomal protein S3a-like [K02984]
  RPS3 (125146798): small subunit ribosomal protein S3e [K02985]
  125155051: 40S ribosomal protein S4-like [K02987]
  RPS5 (125152448): small subunit ribosomal protein S5e [K02989]
  RPS6 (125150290): 40S ribosomal protein S6 [K02991]
  125151839: small subunit ribosomal protein S6e [K02991]
  125152371: small subunit ribosomal protein S6e [K02991]
  RPS7 (125158278): 40S ribosomal protein S7 [K02993]
  RPS8 (125173394): small subunit ribosomal protein S8e [K02995]
  RPS9 (125153387): small subunit ribosomal protein S9e [K02997]
  RPSA (125174924): small subunit ribosomal protein SAe [K02998]
  TNF (125165327): tumor necrosis factor [K03156]
  TNFRSF1A (125170769): tumor necrosis factor receptor superfamily member 1A [K03158]
  TRAF3 (125167483): TNF receptor-associated factor 3 isoform X1 [K03174]
  TRAF6 (125177111): TNF receptor-associated factor 6 [K03175; EC 2.3.2.27]
  VWF (125170119): von Willebrand factor [K03900]
  FGA (125164065): fibrinogen alpha chain [K03903]
  FGB (125164145): fibrinogen beta chain [K03904]
  FGG (125163970): fibrinogen gamma chain [K03905]
  F13B (125155529): coagulation factor XIII B polypeptide [K03906]
  F13A1 (125166372): coagulation factor XIII A1 polypeptide [K03917; EC 2.3.2.13]
  C1QA (125174046): complement C1q subcomponent subunit A [K03986]
  C1QB (125173889): complement C1q subcomponent subunit B [K03987]
  C1QC (125173832): complement C1q subcomponent subunit C [K03988]
  125166099: complement C4-A-like [K03989]
  125156563: complement C3-like isoform X1 [K03990]
  125156577: complement C3-like [K03990]
  125159006: complement C3-like [K03990]
  MBL2 (125148288): mannose-binding lectin [K03991]
  MASP1 (125175034): mannan-binding lectin serine protease 1 [K03992; EC 3.4.21.-]
  MASP2 (125172279): mannan-binding lectin serine protease 2 [K03993; EC 3.4.21.104]
  125150343: complement component 5 [K03994]
  C6 (125168604): complement component 6 [K03995]
  C7 (125146614): complement component 7 [K03996]
  C8A (125173784): complement component C8 alpha chain [K03997]
  C8B (125173579): complement component C8 beta chain [K03998]
  C8G (125150057): complement component C8 gamma chain [K03999]
  C9 (125174696): complement component C9 [K04000]
  C3AR1 (125171254): C3a anaphylatoxin chemotactic receptor [K04009]
  C5AR1 (125153747): C5a anaphylatoxin chemotactic receptor 1 [K04010]
  AGTR1 (125175752): type-1 angiotensin II receptor [K04166]
  MAS1 (125166830): proto-oncogene Mas [K04303]
  EGFR (125160878): epidermal growth factor receptor isoform X1 [K04361; EC 2.7.10.1]
  MAPK1 (125149069): mitogen-activated protein kinase 1 [K04371; EC 2.7.11.24]
  MAPK3 (125154521): mitogen-activated protein kinase 3 isoform X1 [K04371; EC 2.7.11.24]
  FOS (125168871): protein c-Fos [K04379]
  TAB2 (125165360): TGF-beta-activated kinase 1 and MAP3K7-binding protein 2 [K04404]
  MAP3K7 (125165644): mitogen-activated protein kinase kinase kinase 7 isoform X1 [K04427; EC 2.7.11.25]
  MAPK8 (125148372): mitogen-activated protein kinase 8 isoform X1 [K04440; EC 2.7.11.24]
  MAPK10 (125164491): mitogen-activated protein kinase 10 isoform X1 [K04440; EC 2.7.11.24]
  MAPK9 (125167460): mitogen-activated protein kinase 9 isoform X1 [K04440; EC 2.7.11.24]
  MAPK14 (125165418): mitogen-activated protein kinase 14 isoform X1 [K04441; EC 2.7.11.24]
  MAPK13 (125166301): mitogen-activated protein kinase 13 isoform X1 [K04441; EC 2.7.11.24]
  MAPK12 (125170093): mitogen-activated protein kinase 12 [K04441; EC 2.7.11.24]
  MAPK11 (125170095): mitogen-activated protein kinase 11 [K04441; EC 2.7.11.24]
  JUN (125173215): transcription factor Jun [K04448]
  CHUK (125147812): inhibitor of nuclear factor kappa-B kinase subunit alpha isoform X1 [K04467; EC 2.7.11.10]
  IL1B (125162335): interleukin-1 beta [K04519]
  STAT3 (125158440): signal transducer and activator of transcription 3 isoform X1 [K04692]
  IRF9 (125167371): interferon regulatory factor 9 isoform X1 [K04693]
  MYD88 (125174804): myeloid differentiation primary response protein MyD88 [K04729]
  IRAK1 (125159423): interleukin-1 receptor-associated kinase 1 isoform X1 [K04730; EC 2.7.11.1]
  IRAK4 (125170096): interleukin-1 receptor-associated kinase 4 isoform X1 [K04733; EC 2.7.11.1]
  NFKBIA (125168989): NF-kappa-B inhibitor alpha [K04734]
  RELA (125176511): transcription factor p65 [K04735]
  IL6R (125155265): interleukin-6 receptor subunit alpha [K05055]
  IL6ST (125155182): interleukin-6 receptor subunit beta isoform X1 [K05060]
  IFNAR1 (125174560): interferon alpha/beta receptor 1 [K05130]
  IFNAR2 (125175082): interferon alpha/beta receptor 2 isoform X1 [K05131]
  TLR3 (125163418): toll-like receptor 3 [K05401]
  TLR7 (125157872): toll-like receptor 7 isoform X1 [K05404]
  IL6 (125152182): interleukin-6 isoform X1 [K05405]
  IL12A (125175189): interleukin-12 subunit alpha [K05406]
  TBK1 (125169650): serine/threonine-protein kinase TBK1 isoform X1 [K05410; EC 2.7.11.10]
  IRF3 (125153270): interferon regulatory factor 3 isoform X1 [K05411]
  125150359: interferon alpha [K05414]
  125150391: interferon alpha [K05414]
  125150421: interferon alpha [K05414]
  125150431: interferon alpha [K05414]
  125150435: interferon alpha [K05414]
  125150749: interferon alpha [K05414]
  125150820: interferon alpha [K05414]
  125150775: interferon beta [K05415]
  CSF3 (125158446): granulocyte colony-stimulating factor [K05423]
  IL12B (125148412): interleukin-12 subunit beta [K05425]
  CSF2 (125164229): granulocyte-macrophage colony-stimulating factor [K05427]
  IL2 (125164688): interleukin-2 [K05429]
  SYK (125149842): tyrosine-protein kinase SYK isoform X1 [K05855; EC 2.7.10.2]
  PLCG2 (125152537): 1-phosphatidylinositol 4,5-bisphosphate phosphodiesterase gamma-2 [K05859; EC 3.1.4.11]
  ADAM17 (125158339): disintegrin and metalloproteinase domain-containing protein 17 [K06059; EC 3.4.24.86]
  SELP (125155404): P-selectin isoform X1 [K06496]
  NRP1 (125169723): neuropilin 1 [K06724]
  125168154: immunoglobulin heavy chain [K06856]
  125168156: immunoglobulin heavy chain [K06856]
  IKBKB (125163712): inhibitor of nuclear factor kappa-B kinase subunit beta isoform X1 [K07209; EC 2.7.11.10]
  IKBKG (125159286): NF-kappa-B essential modulator isoform X1 [K07210]
  IKBKE (125155367): inhibitor of nuclear factor kappa-B kinase subunit epsilon isoform X1 [K07211; EC 2.7.11.10]
  HBEGF (125176430): heparin-binding EGF-like growth factor [K08523]
  125159128: transmembrane protease serine 2-like isoform X1 [K09633; EC 3.4.21.122]
  TMPRSS2 (125175000): transmembrane protease serine 2 [K09633; EC 3.4.21.122]
  ACE2 (125157818): angiotensin-converting enzyme 2 isoform X1 [K09708; EC 3.4.17.23]
  CXCL8 (125163304): interleukin-8 [K10030]
  TLR2 (125163954): toll-like receptor 2 [K10159]
  TLR4 (125150458): toll-like receptor 4 isoform X1 [K10160]
  TLR8 (125157426): toll-like receptor 8 [K10170]
  JAK1 (125173198): tyrosine-protein kinase JAK1 [K11217; EC 2.7.10.2]
  TYK2 (125150147): non-receptor tyrosine-protein kinase TYK2 [K11219; EC 2.7.10.2]
  STAT1 (125173414): signal transducer and activator of transcription 1-alpha/beta isoform X1 [K11220]
  STAT2 (125170213): signal transducer and activator of transcription 2 isoform X1 [K11221]
  ISG15 (125172382): ubiquitin-like protein ISG15 [K12159]
  RIGI (125150585): antiviral innate immune response receptor RIG-I isoform X1 [K12646; EC 5.6.2.6]
  IFIH1 (125171890): interferon-induced helicase C domain-containing protein 1 [K12647; EC 5.6.2.6]
  MAVS (125162013): mitochondrial antiviral-signaling protein isoform X1 [K12648]
  STING1 (125161717): stimulator of interferon genes protein [K12654]
  CXCL10 (125164441): C-X-C motif chemokine 10 [K12671]
  NLRP3 (125167255): NACHT, LRR and PYD domains-containing protein 3 isoform X1 [K12800]
  ADAR (125154926): double-stranded RNA-specific adenosine deaminase isoform X1 [K12968; EC 3.5.4.37]
  OAS3 (125148827): 2'-5'-oligoadenylate synthase 3 [K14216; EC 2.7.7.84]
  OAS2 (125148828): 2'-5'-oligoadenylate synthase 2 isoform X1 [K14216; EC 2.7.7.84]
  OAS1 (125149587): 2'-5'-oligoadenylate synthase 1 [K14216; EC 2.7.7.84]
  125151584: C-C motif chemokine 2 [K14624]
  125174999: interferon-induced GTP-binding protein Mx [K14754]
  EIF2AK2 (125163061): interferon-induced, double-stranded RNA-activated protein kinase isoform X1 [K16195; EC 2.7.11.1]
  CGAS (125166755): cyclic GMP-AMP synthase [K17834; EC 2.7.7.86]
  PRKCB (125154310): protein kinase C beta type isoform X1 [K19662; EC 2.7.11.13]
  PRKCG (125153700): protein kinase C gamma type isoform X1 [K19663; EC 2.7.11.13]
  CYBB (125157355): NADPH oxidase 2 [K21421; EC 1.-.-.-]
